Organism: Panicum virgatum
Source: SwitchgrassCyc enzyme list, placed on PMN pathways by enzyme name (computationally predicted pathway/genome database)

Reactions in order:
1. ATP + acetyl-CoA + hydrogen carbonate => ADP + phosphate + malonyl-CoA + H+ (EC 6.4.1.2)
   enzyme: acetyl-CoA carboxylase, encoded by Pavir.9NG401600, Pavir.7KG040600, Pavir.7KG182545, Pavir.9KG357200, Pavir.J684318, Pavir.7NG025300
2. malonyl-CoA + a soluble [acyl-carrier protein] => coenzyme A + a malonyl-[acp] (EC 2.3.1.39)
   enzyme: [acyl-carrier-protein] S-malonyltransferase, encoded by Pavir.9NG711600, Pavir.9KG473400
   follows step 8, 7, 3
3. an acetyl-[acp] + a malonyl-[acp] + H+ => a soluble [acyl-carrier protein] + an acetoacetyl-[acp] + CO2 (EC 2.3.1.41, 2.3.1.179)
   no enzyme is linked to this step in the database
4. an acetoacetyl-[acp] + NADPH + H+ => a (3R)-3-hydroxybutanoyl-[acp] + NADP+ (EC 1.1.1.100)
   no enzyme is linked to this step in the database
5. a (3R)-3-hydroxybutanoyl-[acp] => H2O + a (2E)-but-2-enoyl-[acp] (EC 4.2.1.59)
   no enzyme is linked to this step in the database
6. a (2E)-but-2-enoyl-[acp] + NADPH + H+ => a butanoyl-[acp] + NADP+ (EC 1.3.1.39, 1.3.1.10)
   no enzyme is linked to this step in the database
7. a butanoyl-[acp] + a malonyl-[acp] + H+ => a 3-oxohexanoyl-[acp] + CO2 + a soluble [acyl-carrier protein] (EC 2.3.1.179, 2.3.1.41)
   no enzyme is linked to this step in the database
   follows step 2
8. a 3-oxohexanoyl-[acp] + 2 NADPH + 3 H+ + a malonyl-[acp] => a 3-oxooctanoyl-[acp] + 2 NADP+ + H2O + CO2 + a soluble [acyl-carrier protein]
   no enzyme is linked to this step in the database
   follows step 2
9. a 3-oxooctanoyl-[acp] + 2 NADPH + 2 H+ => an octanoyl-[acp] + 2 NADP+ + H2O
   no enzyme is linked to this step in the database

Genes (8): Pavir.9NG401600, Pavir.7KG040600, Pavir.7KG182545, Pavir.9KG357200, Pavir.J684318, Pavir.7NG025300, Pavir.9NG711600, Pavir.9KG473400

The pathway described above is: octanoyl-[acyl-carrier protein] biosynthesis (mitochondria, yeast)

Identifier: PWY-7388
Synonyms: octanoyl-ACP biosynthesis (mitochondria, yeast)
Pathway class: Fatty Acid Biosynthesis
Evidence in the reference record: computational
